# Phytohormone action > auxin > conjugation and degradation

Organism: Solanum lycopersicum
Source: MapMan bin assignment (PLAZA 5.0)

Phytohormone action > auxin > conjugation and degradation > indole-3-acetic acid-amido synthetase (5):
GH3-15, GH3-3, GH3-4, GH3-9, GH3.2

Phytohormone action > auxin > conjugation and degradation > indole-3-acetic acid carboxyl methyltransferase (MES17) (2):
LOC101247828, LOC101253761

Phytohormone action > auxin > conjugation and degradation > SAM dependent carboxyl methyltransferase (IAMT1) (2):
LOC101268451 LOC101263921

Phytohormone action > auxin > conjugation and degradation > indole-3-acetic acid dioxygenase (3):
- LOC101268251 (2-oxoglutarate-dependent dioxygenase DAO)
- LOC101249330 (2-oxoglutarate-dependent dioxygenase DAO-like)
- Solyc02g068310.4

Identifier: 11.2.3
Parent bin: Phytohormone action > auxin
Child terms with annotated genes: Phytohormone action > auxin > conjugation and degradation > indole-3-acetic acid-amido synthetase (5); Phytohormone action > auxin > conjugation and degradation > indole-3-acetic acid carboxyl methyltransferase (MES17) (2); Phytohormone action > auxin > conjugation and degradation > SAM dependent carboxyl methyltransferase (IAMT1) (2); Phytohormone action > auxin > conjugation and degradation > indole-3-acetic acid dioxygenase (3)
